Chorismate biosynthesis in Campylobacter avium LMG 24591

Class: Metabolic intermediate biosynthesis. Proteins placed by automatic annotation (unreviewed entries).

Sub-pathway: chorismate from D-erythrose 4-phosphate and phosphoenolpyruvate
Step 2 of 7: 3-dehydroquinate synthase (EC 4.2.3.4). Genes: aroB (CAV_0851, A0A222MX79)
  7-phospho-2-dehydro-3-deoxy-D-arabino-heptonate = 3-dehydroquinate + phosphate [RHEA:21968]
Step 3 of 7: 3-dehydroquinate dehydratase (EC 4.2.1.10). Genes: aroD (CAV_0249, A0A222MVT6)
  3-dehydroquinate = 3-dehydroshikimate + H2O [RHEA:21096]
Step 4 of 7: shikimate dehydrogenase (NADP(+)) (EC 1.1.1.25). Genes: aroE (CAV_0429, A0A222MWT4)
  shikimate + NADP(+) = 3-dehydroshikimate + NADPH + H(+) [RHEA:17737]
Step 5 of 7: shikimate kinase (EC 2.7.1.71). Genes: aroK (CAV_0166, A0A222MW18)
  shikimate + ATP = 3-phosphoshikimate + ADP + H(+) [RHEA:13121]
Step 6 of 7: 3-phosphoshikimate 1-carboxyvinyltransferase (EC 2.5.1.19). Genes: aroA (CAV_0797, A0A222MXZ6)
  3-phosphoshikimate + phosphoenolpyruvate = 5-O-(1-carboxyvinyl)-3-phosphoshikimate + phosphate [RHEA:21256]
Step 7 of 7: chorismate synthase (EC 4.2.3.5). Genes: aroC (CAV_1636, A0A222MZC7)
  5-O-(1-carboxyvinyl)-3-phosphoshikimate = chorismate + phosphate [RHEA:21020]
